Organism: Nostoc minutum NIES-26. Proteins placed by automatic annotation (unreviewed entries).

Member: 6-carboxytetrahydropterin synthase (EC 4.1.2.50). Genes: A6770_07080 (A0A367S3P0)
  7,8-dihydroneopterin 3'-triphosphate + H2O = 6-carboxy-5,6,7,8-tetrahydropterin + triphosphate + acetaldehyde + 2 H(+) [RHEA:27966]
Member: 7-carboxy-7-deazaguanine synthase (EC 4.3.99.3). Genes: queE (A6770_13815, A0A367RMS0)
  6-carboxy-5,6,7,8-tetrahydropterin + H(+) = 7-carboxy-7-carbaguanine + NH4(+) [RHEA:27974]
Member: 7-cyano-7-deazaguanine synthase (EC 6.3.4.20). Genes: queC (A6770_24645, A0A367QVM6)
  7-carboxy-7-carbaguanine + NH4(+) + 2 ATP = 7-cyano-7-carbaguanine + 2 AMP + 2 diphosphate + 2 H(+) [RHEA:27982]

Pathway: 7-cyano-7-deazaguanine biosynthesis (purine metabolism) in Nostoc minutum NIES-26.
